A KEGG organism pathway
Organism: Fibrella aestuarina (Prokaryotes > Bacteria > Bacteroidota > Fibrella)
The steps and any description are KEGG's general ones. This genome's genes are matched to them by orthology.

Interactions and regulation (reference wiring, genes placed by orthology):
Orthophosphate is linked to rprX1 group (rprX1, rprX3, FAES_0959 [phoR], FAES_1766 [phoR]) (relation type not given).
rprX1 group activates FAES_0960 [phoB1] by phosphorylation.
FAES_0960 [phoB1] induces expression of FAES_3713 [ALP] and FAES_0194 [phoD]/FAES_3838 [phoD].
ompR induces expression of FAES_pFAES01104 [cusC], cusB/silB and cusA3.
Potassium cation activates FAES_1202 [kdpD].

Genes:
FAES_0959: histidine kinase [K07636; EC 2.7.13.3]
rprX1 (FAES_1451): two-component system sensor histidine kinase [K07636; EC 2.7.13.3]
FAES_1766: histidine kinase [K07636; EC 2.7.13.3]
rprX3 (FAES_4952): two-component system, OmpR family, phosphate regulon sensor histidine kinase PhoR [K07636; EC 2.7.13.3]
FAES_0960: two component transcriptional regulator, winged helix family [K07658]
FAES_3713: Alkaline phosphatase [K01077; EC 3.1.3.1]
FAES_0194: hypothetical protein [K01113; EC 3.1.3.1]
[EC:3.1.3.1]
FAES_3156: phosphodiesterase/alkaline phosphatase
FAES_3838: alkaline phosphatase [K01113; EC 3.1.3.1]
FAES_1299: peptidase S1 and S6 chymotrypsin/Hap [K04771; EC 3.4.21.107]
FAES_4933: protease Do [K04771; EC 3.4.21.107]
ompR (FAES_2224): Transcriptional regulatory protein cusR [K07665]
FAES_pFAES01104: outer membrane protein-like protein [K07796]
cusB (FAES_pFAES01105): Cu(I)/Ag(I) efflux system membrane protein CusB [K07798]
silB (FAES_pFAES01106): putative membrane fusion protein silB [K07798]
cusA3 (FAES_pFAES01103): Cation efflux system protein cusA [K07787]
FAES_1202: Osmosensitive K channel His kinase sensor [K07646; EC 2.7.13.3]
FAES_1198: potassium-transporting ATPase, [K01546]
FAES_1199: K+-transporting ATPase, [K01547; EC 7.2.2.6]
FAES_1200: potassium-transporting ATPase, [K01548]

This pathway is Two-component system - Fibrella aestuarina.
KEGG pathway fae02020
Class: Environmental Information Processing > Signal transduction
